# Propanoate metabolism - Leptospira kobayashii
KEGG pathway lkb00640
Organism: Leptospira kobayashii (Prokaryotes > Bacteria > Spirochaetota > Leptospira)
Derived from the reference map by orthology, which does not show that the pathway is active here.
Class: Metabolism > Carbohydrate metabolism

[Reactions]
- (R)-Methylmalonyl-CoA <=> Succinyl-CoA (R00833, EC 5.4.99.2). Catalysed by methylmalonyl-CoA mutase: mcm3 (LPTSP3_g37510), mcm2_2 (LPTSP3_g37530).
- (Z)-But-2-ene-1,2,3-tricarboxylate <=> (2S,3R)-3-Hydroxybutane-1,2,3-tricarboxylate. (2S,3R)-3-Hydroxybutane-1,2,3-tricarboxylate <=> (Z)-But-2-ene-1,2,3-tricarboxylate + H2O (R04425, EC 4.2.1.99). Catalysed by aconitate hydratase A / 2-methylisocitrate dehydratase: acn (LPTSP3_g36390).
- Propanoyl-CoA <=> Propionyladenylate. Propionyladenylate + CoA <=> AMP + Propanoyl-CoA (R00926, EC 6.2.1.1). Catalysed by acetyl-CoA synthetase: acsA (LPTSP3_g35780).
- Propionyladenylate <=> Propanoate. ATP + Propanoate <=> Diphosphate + Propionyladenylate (R01354, EC 6.2.1.1). Catalysed by acetyl-CoA synthetase: acsA.
- Enzyme N6-(dihydrolipoyl)lysine => Enzyme N6-(lipoyl)lysine. Enzyme N6-(dihydrolipoyl)lysine + NAD+ <=> Enzyme N6-(lipoyl)lysine + NADH + H+ (R07618, EC 1.8.1.4). Catalysed by dihydrolipoyl dehydrogenase: lpd_1 (LPTSP3_g05410), lpd_2 (LPTSP3_g10410).
- Succinate <=> Succinyl-CoA. ATP + Succinate + CoA <=> ADP + Orthophosphate + Succinyl-CoA (R00405, EC 6.2.1.5). Catalysed by succinyl-CoA synthetase alpha subunit: sucD (LPTSP3_g21820); succinyl-CoA synthetase beta subunit: sucC (LPTSP3_g21810).
- Glycerone phosphate => Methylglyoxal. Glycerone phosphate <=> Methylglyoxal + Orthophosphate (R01016, EC 4.2.3.3). Catalysed by methylglyoxal synthase: mgsA (LPTSP3_g17030).
